Porphyrin metabolism - Spirosoma sp. KCTC 42546
KEGG pathway spik00860
Organism: Spirosoma sp. KCTC 42546 (Prokaryotes > Bacteria > Bacteroidota > Spirosoma)
The steps and any description are KEGG's general ones. This genome's genes are matched to them by orthology.
Only part of this genome's gene assignments is listed here.
Class: Metabolism > Metabolism of cofactors and vitamins

Porphyrins are a group of chemical compounds with the backbone ring structure consisting of four linked pyrrole units. Metal complexes of porphyrins, as well as those of corrinoids with the one-carbon shorter ring structure, play important biological roles. They include iron-containing heme, magnesium-containing chlorophyll, nickel-containing coenzyme F430 and cobalt-containing cobamide (such as vitamin B12 coenzyme) as shown in this map.

Heme biosynthesis, plants and bacteria, glutamate => heme (module M00121, complete in this genome):
1. L-Glutamate => L-Glutamyl-tRNA(Glu). tRNA(Glu) + L-Glutamate + ATP <=> L-Glutamyl-tRNA(Glu) + Diphosphate + AMP (R05578, EC 6.1.1.17). Catalysed by glutamyl-tRNA synthetase: EXU85_32425.
2. L-Glutamyl-tRNA(Glu) => (S)-4-Amino-5-oxopentanoate. L-Glutamyl-tRNA(Glu) + NADPH + H+ <=> (S)-4-Amino-5-oxopentanoate + tRNA(Glu) + NADP+ (R04109, EC 1.2.1.70). Catalysed by glutamyl-tRNA reductase: EXU85_07335.
3. (S)-4-Amino-5-oxopentanoate => 5-Aminolevulinate. 5-Aminolevulinate <=> (S)-4-Amino-5-oxopentanoate (R02272, EC 5.4.3.8). Catalysed by glutamate-1-semialdehyde 2,1-aminomutase: hemL (EXU85_16085).
4. 5-Aminolevulinate => Porphobilinogen. 2 5-Aminolevulinate <=> Porphobilinogen + 2 H2O (R00036, EC 4.2.1.24). Catalysed by porphobilinogen synthase: hemB (EXU85_32970).
5. Porphobilinogen => Hydroxymethylbilane. 4 Porphobilinogen + H2O <=> Hydroxymethylbilane + 4 Ammonia (R00084, EC 2.5.1.61). Catalysed by hydroxymethylbilane synthase: hemC (EXU85_33300).
6. Hydroxymethylbilane => Uroporphyrinogen III. Hydroxymethylbilane <=> Uroporphyrinogen III + H2O (R03165, EC 4.2.1.75). Catalysed by uroporphyrinogen-III synthase: EXU85_07665.
7. Uroporphyrinogen III => Coproporphyrinogen III. Uroporphyrinogen III <=> Coproporphyrinogen III + 4 CO2 (R03197, EC 4.1.1.37). Catalysed by uroporphyrinogen decarboxylase: hemE (EXU85_04065), EXU85_21695.
8. Coproporphyrinogen III => Protoporphyrinogen IX. Coproporphyrinogen III + Oxygen <=> Protoporphyrinogen IX + 2 CO2 + 2 H2O (R03220, EC 1.3.3.3). Catalysed by coproporphyrinogen III oxidase: hemF (EXU85_15705). Alternatively: Coproporphyrinogen III + 2 S-Adenosyl-L-methionine <=> Protoporphyrinogen IX + 2 CO2 + 2 L-Methionine + 2 5'-Deoxyadenosine (R06895, EC 1.3.98.3). Catalysed by oxygen-independent coproporphyrinogen III oxidase: hemN (EXU85_27650).
9. Protoporphyrinogen IX => Protoporphyrin. Protoporphyrinogen IX + 3 Oxygen <=> Protoporphyrin + 3 Hydrogen peroxide (R03222, EC 1.3.3.4). Catalysed by protoporphyrinogen/coproporphyrinogen III oxidase: hemG (EXU85_32300).
10. Protoporphyrin => Heme. Protoporphyrin + Fe2+ <=> Heme + 2 H+ (R00310, EC 4.98.1.1). Catalysed by protoporphyrin/coproporphyrin ferrochelatase: EXU85_09155.

Heme biosynthesis, bacteria, glutamyl-tRNA => coproporphyrin III => heme (module M00926, partly present):
1. L-Glutamyl-tRNA(Glu) => (S)-4-Amino-5-oxopentanoate. Reaction R04109 (EXU85_07335), as in step 2 of module M00121.
2. (S)-4-Amino-5-oxopentanoate => 5-Aminolevulinate. Reaction R02272 (hemL), as in step 3 of module M00121.
3. 5-Aminolevulinate => Porphobilinogen. Reaction R00036 (hemB), as in step 4 of module M00121.
4. Porphobilinogen => Hydroxymethylbilane. Reaction R00084 (hemC), as in step 5 of module M00121.
5. Hydroxymethylbilane => Uroporphyrinogen III. Reaction R03165 (EXU85_07665), as in step 6 of module M00121.
6. Uroporphyrinogen III => Coproporphyrinogen III. Reaction R03197 (hemE, EXU85_21695), as in step 7 of module M00121.
7. Coproporphyrinogen III => Coproporphyrin III. Coproporphyrinogen III + 3 Oxygen <=> Coproporphyrin III + 3 Hydrogen peroxide (R04178, EC 1.3.3.15). Catalysed by protoporphyrinogen/coproporphyrinogen III oxidase: hemG.
8. Coproporphyrin III => Fe-coproporphyrin III. Fe-coproporphyrin III + 2 H+ <=> Coproporphyrin III + Fe2+ (R11329, EC 4.99.1.9). Catalysed by protoporphyrin/coproporphyrin ferrochelatase: EXU85_09155.
9. Fe-coproporphyrin III => Heme. Reaction R11522.

Siroheme biosynthesis, glutamyl-tRNA => siroheme (module M00846, partly present):
1. L-Glutamyl-tRNA(Glu) => (S)-4-Amino-5-oxopentanoate. Reaction R04109 (EXU85_07335), as in step 2 of module M00121.
2. (S)-4-Amino-5-oxopentanoate => 5-Aminolevulinate. Reaction R02272 (hemL), as in step 3 of module M00121.
3. 5-Aminolevulinate => Porphobilinogen. Reaction R00036 (hemB), as in step 4 of module M00121.
4. Porphobilinogen => Hydroxymethylbilane. Reaction R00084 (hemC), as in step 5 of module M00121.
5. Hydroxymethylbilane => Uroporphyrinogen III. Reaction R03165 (EXU85_07665), as in step 6 of module M00121.
6. Uroporphyrinogen III => Precorrin 2. 2 S-Adenosyl-L-methionine + Uroporphyrinogen III <=> 2 S-Adenosyl-L-homocysteine + Precorrin 2 (R03194, EC 2.1.1.107). Catalysed by uroporphyrin-III C-methyltransferase: cobA (EXU85_16105), cobA (EXU85_35190).
7. Precorrin 2 => Sirohydrochlorin. Precorrin 2 + NAD+ <=> Sirohydrochlorin + NADH + H+ (R03947, EC 1.3.1.76). Catalysed by precorrin-2 dehydrogenase: EXU85_23875.
8. Sirohydrochlorin => Siroheme. Reaction R02864.

Further reactions:
  Cob(II)yrinate a,c diamide => Adenosyl cobyrinate a,c diamide. 2 ATP + 2 Cob(II)yrinate a,c diamide + [Reduced NADPH---hemoprotein reductase] <=> 2 Triphosphate + 2 Adenosyl cobyrinate a,c diamide + [Oxidized NADPH---hemoprotein reductase] (R12184, EC 2.5.1.17). Catalysed by cob(I)alamin adenosyltransferase: EXU85_15255.
  Cob(I)yrinate a,c diamide => Adenosyl cobyrinate a,c diamide. Cob(I)yrinate a,c diamide + ATP <=> Adenosyl cobyrinate a,c diamide + Triphosphate (R05220, EC 2.5.1.17). Catalysed by cob(I)alamin adenosyltransferase: EXU85_15255.
  Uroporphyrinogen I => Coproporphyrinogen I. Uroporphyrinogen I <=> Coproporphyrinogen I + 4 CO2 (R04972, EC 4.1.1.37). Catalysed by uroporphyrinogen decarboxylase: hemE, EXU85_21695.
  Protoporphyrin => Magnesium protoporphyrin. ATP + Protoporphyrin + Magnesium cation + H2O <=> ADP + Orthophosphate + Magnesium protoporphyrin + 2 H+ (R03877, EC 6.6.1.1). Catalysed by magnesium chelatase subunit I: EXU85_28230.
  Bilirubin beta-diglucuronide => D-Urobilinogen. Bilirubin beta-diglucuronide + 2 H2O + 3 Reduced acceptor <=> D-Urobilinogen + 2 D-Glucuronate + 3 Acceptor (R04979, EC 3.2.1.31). Catalysed by beta-glucuronidase: EXU85_34135.
  Heme => Heme O. Heme + H2O + trans,trans-Farnesyl diphosphate <=> Heme O + Diphosphate (R07411, EC 2.5.1.141). Catalysed by heme o synthase: cyoE (EXU85_01320).
  Heme O => Heme A. Heme O + H2O + 2 Acceptor <=> Heme A + 2 Reduced acceptor (R07412, EC 1.17.99.9). Catalysed by heme a synthase: EXU85_01315.
  Cob(I)alamin => Cobamide coenzyme. ATP + Cob(I)alamin <=> Triphosphate + Cobamide coenzyme (R01492, EC 2.5.1.17). Catalysed by cob(I)alamin adenosyltransferase: EXU85_15255.
  Cobinamide => Adenosyl cobinamide. ATP + Cobinamide <=> Triphosphate + Adenosyl cobinamide (R07268, EC 2.5.1.17). Catalysed by cob(I)alamin adenosyltransferase: EXU85_15255.

Modules complete in this genome:
  Heme biosynthesis, plants and bacteria, glutamate => heme (M00121)
